Carbohydrate-active enzymes of one genome, by CAZy family (locus or protein name [GenBank protein]).
Glycoside Hydrolases (GH) in 45 proteins; GlycosylTransferases (GT) in 60 proteins; Polysaccharide Lyases (PL) in 5 proteins; Carbohydrate Esterases (CE) in 6 proteins; Carbohydrate-Binding Modules (CBM) in 12 proteins

GH1
  Trebr_0241 [AEE15691.1]
GH2
  Trebr_2016 [AEE17431.1]
  Trebr_0119 [AEE15573.1]
GH3
  Trebr_1911 [AEE17330.1]
  Trebr_2205 [AEE17617.1]
  Trebr_2319 [AEE17728.1]
GH4
  Trebr_0042 [AEE15500.1]
GH5
  Trebr_1919 [AEE17338.1]
  Trebr_2219 [AEE17630.1]
GH5+CBM27
  Trebr_1918 [AEE17337.1]
GH13
  Trebr_0602 [AEE16044.1]
  Trebr_0689 [AEE16131.1]
  Trebr_1685 [AEE17107.1]
  Trebr_2239 [AEE17648.1]
  Trebr_0684 [AEE16126.1]
  Trebr_1841 [AEE17261.1]
GH18
  Trebr_1097 [AEE16529.1]
GH20
  Trebr_1627 [AEE17050.1]
GH23
  Trebr_2218 [AEE17629.1]
  Trebr_2382 [AEE17791.1]
GH23+CBM50
  Trebr_0866 [AEE16302.1]
GH28
  Trebr_2550 [AEE17954.1]
GH30
  Trebr_0326 [AEE15773.1]
  Trebr_2488 [AEE17894.1]
GH57
  Trebr_1377 [AEE16801.1]
  Trebr_1590 [AEE17013.1]
GH63
  Trebr_0308 [AEE15755.1]
GH65
  Trebr_0190 [AEE15641.1]
  Trebr_0191 [AEE15642.1]
  Trebr_0426 [AEE15870.1]
GH77
  Trebr_0565 [AEE16008.1]
  Trebr_2238 [AEE17647.1]
GH94
  Trebr_0496 [AEE15939.1]
  Trebr_2024 [AEE17439.1]
GH99+CBM32
  Trebr_0184 [AEE15635.1]
GH105
  Trebr_0897 [AEE16333.1]
GH112
  Trebr_2353 [AEE17762.1]
GH130
  Trebr_1915 [AEE17334.1]
  Trebr_1917 [AEE17336.1]
GH149
  Trebr_2487 [AEE17893.1]
GH166
  Trebr_2104 [AEE17519.1]
GHnc
  Trebr_0474 [AEE15918.1]
  Trebr_1467 [AEE16891.1]
GT2
  Trebr_0288 [AEE15736.1]
  Trebr_0294 [AEE15742.1]
  Trebr_0438 [AEE15882.1]
  Trebr_0480 [AEE15924.1]
  Trebr_0746 [AEE16184.1]
  Trebr_0822 [AEE16258.1]
  Trebr_1634 [AEE17057.1]
  Trebr_1871 [AEE17290.1]
  Trebr_1872 [AEE17291.1]
  Trebr_2228 [AEE17639.1]
  Trebr_2229 [AEE17640.1]
  Trebr_2469 [AEE17875.1]
  Trebr_0740 [AEE16179.1]
  Trebr_1651 [AEE17073.1]
  Trebr_1874 [AEE17293.1]
  Trebr_2053 [AEE17468.1]
  Trebr_2338 [AEE17747.1]
GT4
  Trebr_0298 [AEE15746.1]
  Trebr_0303 [AEE15751.1]
  Trebr_0304 [AEE15752.1]
  Trebr_0432 [AEE15876.1]
  Trebr_0970 [AEE16406.1]
  Trebr_1579 [AEE17002.1]
  Trebr_1650 [AEE17072.1]
  Trebr_1799 [AEE17220.1]
  Trebr_1807 [AEE17227.1]
  Trebr_1808 [AEE17228.1]
  Trebr_1810 [AEE17230.1]
  Trebr_1876 [AEE17295.1]
  Trebr_1879 [AEE17298.1]
  Trebr_2058 [AEE17473.1]
  Trebr_2230 [AEE17641.1]
  Trebr_0289 (fragment) [AEE15737.1]
  Trebr_0821 [AEE16257.1]
  Trebr_1068 [AEE16500.1]
  Trebr_1653 [AEE17075.1]
GT5
  Trebr_1368 [AEE16792.1]
  Trebr_1511 [AEE16934.1]
GT8
  Trebr_0481 [AEE15925.1]
GT25
  Trebr_1877 [AEE17296.1]
GT26
  Trebr_2252 [AEE17661.1]
GT28
  Trebr_1151 [AEE16579.1]
  Trebr_1442 [AEE16866.1]
GT32
  Trebr_0745 [AEE16183.1]
  Trebr_2055 [AEE17470.1]
GT35
  Trebr_2201 [AEE17613.1]
GT51
  Trebr_1734 [AEE17156.1]
  Trebr_2509 [AEE17915.1]
GT111
  Trebr_0287 [AEE15735.1]
GT119
  Trebr_1355 [AEE16779.1]
  Trebr_0950 [AEE16386.1]
GT122
  Trebr_1878 [AEE17297.1]
  Trebr_0820 [AEE16256.1]
  Trebr_1652 [AEE17074.1]
GTnc
  Trebr_0290 [AEE15738.1]
  Trebr_0441 (fragment) [AEE15885.1]
  Trebr_0741 [AEE16180.1]
  Trebr_0816 [AEE16252.1]
  Trebr_1092 [AEE16524.1]
  Trebr_2057 [AEE17472.1]
PL1
  Trebr_2555 [AEE17959.1]
PL8
  Trebr_1552 [AEE16975.1]
  Trebr_1556 (fragment) [AEE16979.1]
PL9
  Trebr_2157 [AEE17572.1]
CE8
  Trebr_2551 [AEE17955.1]
  Trebr_2556 [AEE17960.1]
CE9
  Trebr_2023 [AEE17438.1]
  Trebr_2389 [AEE17798.1]
CE12
  Trebr_1825 [AEE17245.1]
CEnc+CBM32
  Trebr_1788 [AEE17210.1]
CBM41+CBM48+GH13
  Trebr_0685 [AEE16127.1]
CBM48
  Trebr_0682 [AEE16124.1]
CBM48+GH13
  Trebr_2200 [AEE17612.1]
CBM50+CBM50
  Trebr_1595 [AEE17018.1]
CBM70+PL8
  Trebr_1554 [AEE16977.1]
CBM107
  Trebr_2156 [AEE17571.1]
CBMnc
  Trebr_2557 [AEE17961.1]

Together, these records describe Treponema brennaborense DSM 12168.